HES4: predicted functional interactions
Reactome functional interaction network. Organism: Homo sapiens.

- HES4 has a predicted functional interaction (classifier score) with ASCL3 (0.89), ASCL4 (0.89), ATOH7 (0.89), HES2 (0.91), HES7 (0.91), TLE1 (0.91), TLE4 (0.92).